# Glycolysis / Gluconeogenesis - Aspergillus fumigatus
KEGG pathway afm00010
Organism: Aspergillus fumigatus (Eukaryotes > Fungi > Ascomycetes > Eurotiomycetes)
Genes are placed on KEGG's reference pathway by orthology. The organism may not use every step.
Class: Metabolism > Carbohydrate metabolism

Glycolysis is the process of converting glucose into pyruvate and generating small amounts of ATP (energy) and NADH (reducing power). It is a central pathway that produces important precursor metabolites: six-carbon compounds of glucose-6P and fructose-6P and three-carbon compounds of glycerone-P, glyceraldehyde-3P, glycerate-3P, phosphoenolpyruvate, and pyruvate. Acetyl-CoA, another important precursor metabolite, is produced by oxidative decarboxylation of pyruvate. When the enzyme genes of this pathway are examined in completely sequenced genomes, the reaction steps of three-carbon compounds from glycerone-P to pyruvate form a conserved core module, which is found in almost all organisms and which sometimes contains operon structures in bacterial genomes. Gluconeogenesis is a synthesis pathway of glucose from noncarbohydrate precursors. It is essentially a reversal of glycolysis with minor variations of alternative paths.

Glycolysis (Embden-Meyerhof pathway), glucose => pyruvate (module M00001, complete in this genome):
1) alpha-D-Glucose => alpha-D-Glucose 6-phosphate. ATP + alpha-D-Glucose <=> ADP + alpha-D-Glucose 6-phosphate (R01786, EC 2.7.1.1). Catalysed by hexokinase: AFUA_2G00450, AFUA_2G05910, AFUA_2G16330, AFUA_6G02230, AFUA_6G03980, AFUA_7G04040.
2) alpha-D-Glucose 6-phosphate <=> D-Fructose 6-phosphate (R13199, EC 5.3.1.9). Catalysed by glucose-6-phosphate isomerase: AFUA_2G09790.
3) D-Fructose 6-phosphate => D-Fructose 1,6-bisphosphate. ATP + D-Fructose 6-phosphate <=> ADP + D-Fructose 1,6-bisphosphate (R00756, EC 2.7.1.11). Catalysed by 6-phosphofructokinase 1: AFUA_4G00960.
4) D-Fructose 1,6-bisphosphate <=> Glycerone phosphate + D-Glyceraldehyde 3-phosphate (R01068, EC 4.1.2.13). Catalysed by fructose-bisphosphate aldolase, class II: AFUA_3G11690, AFUA_5G10290.
5) Glycerone phosphate <=> D-Glyceraldehyde 3-phosphate. D-Glyceraldehyde 3-phosphate <=> Glycerone phosphate (R01015, EC 5.3.1.1). Catalysed by triosephosphate isomerase (TIM): AFUA_2G11020, AFUA_5G13450.
6) D-Glyceraldehyde 3-phosphate <=> 3-Phospho-D-glyceroyl phosphate. D-Glyceraldehyde 3-phosphate + Orthophosphate + NAD+ <=> 3-Phospho-D-glyceroyl phosphate + NADH + H+ (R01061, EC 1.2.1.12). Catalysed by glyceraldehyde 3-phosphate dehydrogenase (phosphorylating): AFUA_5G01030, AFUA_5G01970, AFUA_8G02560.
7) 3-Phospho-D-glyceroyl phosphate <=> 3-Phospho-D-glycerate. ATP + 3-Phospho-D-glycerate <=> ADP + 3-Phospho-D-glyceroyl phosphate (R01512, EC 2.7.2.3). Catalysed by phosphoglycerate kinase: AFUA_1G10350.
8) 3-Phospho-D-glycerate <=> 2-Phospho-D-glycerate. 2-Phospho-D-glycerate <=> 3-Phospho-D-glycerate (R01518, EC 5.4.2.12). Catalysed by 2,3-bisphosphoglycerate-independent phosphoglycerate mutase: AFUA_3G09290.
9) 2-Phospho-D-glycerate <=> Phosphoenolpyruvate. 2-Phospho-D-glycerate <=> Phosphoenolpyruvate + H2O (R00658, EC 4.2.1.11). Catalysed by enolase 1/2/3: AFUA_6G06770.
10) Phosphoenolpyruvate => Pyruvate. ATP + Pyruvate <=> ADP + Phosphoenolpyruvate (R00200, EC 2.7.1.40). Catalysed by pyruvate kinase: AFUA_6G07430.

Gluconeogenesis, oxaloacetate => fructose-6P (module M00003, complete in this genome):
1) Oxaloacetate => Phosphoenolpyruvate. ATP + Oxaloacetate <=> ADP + Phosphoenolpyruvate + CO2 (R00341, EC 4.1.1.49). Catalysed by phosphoenolpyruvate carboxykinase (ATP): AFUA_6G07720.
2) Phosphoenolpyruvate <=> 2-Phospho-D-glycerate. Reaction R00658 (AFUA_6G06770), as in step 9 of module M00001.
3) 2-Phospho-D-glycerate <=> 3-Phospho-D-glycerate. Reaction R01518 (AFUA_3G09290), as in step 8 of module M00001.
4) 3-Phospho-D-glycerate <=> 3-Phospho-D-glyceroyl phosphate. Reaction R01512 (AFUA_1G10350), as in step 7 of module M00001.
5) 3-Phospho-D-glyceroyl phosphate <=> D-Glyceraldehyde 3-phosphate. Reaction R01061 (AFUA_5G01030, AFUA_5G01970, AFUA_8G02560), as in step 6 of module M00001.
6) D-Glyceraldehyde 3-phosphate <=> Glycerone phosphate. Reaction R01015 (AFUA_2G11020, AFUA_5G13450), as in step 5 of module M00001.
7) Glycerone phosphate + D-Glyceraldehyde 3-phosphate <=> D-Fructose 1,6-bisphosphate. Reaction R01068 (AFUA_3G11690, AFUA_5G10290), as in step 4 of module M00001.
8) D-Fructose 1,6-bisphosphate => D-Fructose 6-phosphate. D-Fructose 1,6-bisphosphate + H2O <=> D-Fructose 6-phosphate + Orthophosphate (R00762, EC 3.1.3.11). Catalysed by fructose-1,6-bisphosphatase I: AFUA_4G11310.

Pyruvate oxidation, pyruvate => acetyl-CoA (module M00307, complete in this genome):
1) Pyruvate + Thiamin diphosphate => 2-(alpha-Hydroxyethyl)thiamine diphosphate. Pyruvate + Thiamin diphosphate <=> 2-(alpha-Hydroxyethyl)thiamine diphosphate + CO2 (R00014, EC 1.2.4.1, 4.1.1.1). Catalysed by pyruvate dehydrogenase E1 component subunit alpha: AFUA_1G06960, AFUA_2G04870; pyruvate dehydrogenase E1 component subunit beta: AFUA_3G04170; pyruvate decarboxylase: AFUA_3G11070, AFUA_5G14810, AFUA_6G00750.
2) 2-(alpha-Hydroxyethyl)thiamine diphosphate + Enzyme N6-(lipoyl)lysine <=> [Dihydrolipoyllysine-residue acetyltransferase] S-acetyldihydrolipoyllysine + Thiamin diphosphate (R03270, EC 1.2.4.1). Catalysed by pyruvate dehydrogenase E1 component subunit alpha: AFUA_1G06960, AFUA_2G04870; pyruvate dehydrogenase E1 component subunit beta: AFUA_3G04170.
3) [Dihydrolipoyllysine-residue acetyltransferase] S-acetyldihydrolipoyllysine <=> Acetyl-CoA + Enzyme N6-(dihydrolipoyl)lysine. Acetyl-CoA + Enzyme N6-(dihydrolipoyl)lysine <=> CoA + [Dihydrolipoyllysine-residue acetyltransferase] S-acetyldihydrolipoyllysine (R02569, EC 2.3.1.12). Catalysed by pyruvate dehydrogenase E2 component (dihydrolipoyllysine-residue acetyltransferase): AFUA_7G05720.
  Alternative to steps 1-3: Pyruvate => Acetyl-CoA. Pyruvate + CoA + NAD+ <=> Acetyl-CoA + CO2 + NADH + H+ (R00209, EC 1.2.1.104). Catalysed by pyruvate dehydrogenase E1 component subunit alpha: AFUA_1G06960, AFUA_2G04870; pyruvate dehydrogenase E1 component subunit beta: AFUA_3G04170; dihydrolipoyl dehydrogenase: AFUA_2G02100; pyruvate dehydrogenase E2 component (dihydrolipoyllysine-residue acetyltransferase): AFUA_7G05720.
4) Enzyme N6-(dihydrolipoyl)lysine <=> Enzyme N6-(lipoyl)lysine. Enzyme N6-(dihydrolipoyl)lysine + NAD+ <=> Enzyme N6-(lipoyl)lysine + NADH + H+ (R07618, EC 1.8.1.4). Catalysed by dihydrolipoyl dehydrogenase: AFUA_2G02100.

Further reactions:
  alpha-D-Glucose <=> beta-D-Glucose (R01602, EC 5.1.3.3). Catalysed by aldose 1-epimerase: AFUA_1G17723, AFUA_3G05740, AFUA_3G13240.
  beta-D-Glucose => beta-D-Glucose 6-phosphate. ATP + beta-D-Glucose <=> ADP + beta-D-Glucose 6-phosphate (R01600, EC 2.7.1.1). Catalysed by hexokinase: AFUA_2G00450, AFUA_2G05910, AFUA_2G16330, AFUA_6G02230, AFUA_6G03980, AFUA_7G04040.
  alpha-D-Glucose 6-phosphate <=> beta-D-Glucose 6-phosphate (R02739, EC 5.1.3.15, 5.3.1.9). Catalysed by glucose-6-phosphate 1-epimerase: AFUA_4G08880; glucose-6-phosphate isomerase: AFUA_2G09790.
  alpha-D-Glucose 6-phosphate <=> beta-D-Fructose 6-phosphate (R02740, EC 5.3.1.9). Catalysed by glucose-6-phosphate isomerase: AFUA_2G09790.
  Pyruvate <=> Phosphoenolpyruvate. ATP + Pyruvate + H2O <=> AMP + Phosphoenolpyruvate + Orthophosphate (R00199, EC 2.7.9.2). Catalysed by pyruvate, water dikinase: AFUA_5G14790.
  Acetate => Acetyl-CoA. ATP + Acetate + CoA <=> AMP + Diphosphate + Acetyl-CoA (R00235, EC 6.2.1.1). Catalysed by acetyl-CoA synthetase: AFUA_4G11080.
  2-(alpha-Hydroxyethyl)thiamine diphosphate => Acetaldehyde. Acetaldehyde + Thiamin diphosphate <=> 2-(alpha-Hydroxyethyl)thiamine diphosphate (R00755, EC 4.1.1.1). Catalysed by pyruvate decarboxylase: AFUA_3G11070, AFUA_5G14810, AFUA_6G00750.
  Acetaldehyde <=> Acetate. Acetaldehyde + NAD+ + H2O <=> Acetate + NADH + H+ (R00710, EC 1.2.1.3). Catalysed by aldehyde dehydrogenase (NAD+): AFUA_2G00720, AFUA_4G08600, AFUA_6G11430, AFUA_7G01000, AFUA_8G02310.
  (S)-Lactate <=> Pyruvate. (S)-Lactate + NAD+ <=> Pyruvate + NADH + H+ (R00703, EC 1.1.1.27). Catalysed by L-lactate dehydrogenase: AFUA_5G14800.
  Ethanol <=> Acetaldehyde. Ethanol + NADP+ <=> Acetaldehyde + NADPH + H+ (R00746, EC 1.1.1.2). Catalysed by alcohol dehydrogenase (NADP+): AFUA_1G09750, AFUA_3G11900, AFUA_7G01980, AFUA_8G02430.
  Ethanol <=> Acetaldehyde. Ethanol + NAD+ <=> Acetaldehyde + NADH + H+ (R00754, EC 1.1.1.1). Catalysed by S-(hydroxymethyl)glutathione dehydrogenase / alcohol dehydrogenase: AFUA_2G01040; alcohol dehydrogenase, propanol-preferring: AFUA_2G04590, AFUA_5G06240, AFUA_7G01010, AFUA_7G04380.
  D-Glucose 1-phosphate <=> alpha-D-Glucose 6-phosphate (R00959, EC 5.4.2.2). Catalysed by phosphoglucomutase: AFUA_2G02120, AFUA_3G11830.

Compounds on the reference map, across all species:
Pyruvate; Acetyl-CoA; D-Glucose; Acetate; Oxaloacetate; Thiamin diphosphate; Phosphoenolpyruvate; Acetaldehyde; D-Fructose 6-phosphate; D-Glucose 1-phosphate; Glycerone phosphate; D-Glyceraldehyde 3-phosphate; (S)-Lactate; 3-Phospho-D-glycerate; beta-D-Glucose; 3-Phospho-D-glyceroyl phosphate; alpha-D-Glucose; D-Fructose 1,6-bisphosphate; Ethanol; 2-Phospho-D-glycerate; alpha-D-Glucose 6-phosphate; 2,3-Bisphospho-D-glycerate; beta-D-Glucose 6-phosphate; Salicin; 2-(alpha-Hydroxyethyl)thiamine diphosphate; Arbutin; Arbutin 6-phosphate; Salicin 6-phosphate; Enzyme N6-(lipoyl)lysine; Enzyme N6-(dihydrolipoyl)lysine; [Dihydrolipoyllysine-residue acetyltransferase] S-acetyldihydrolipoyllysine

Modules complete in this genome:
  Glycolysis, core module involving three-carbon compounds (M00002)
  Gluconeogenesis, oxaloacetate => fructose-6P (M00003)
  Glycolysis (Embden-Meyerhof pathway), glucose => pyruvate (M00001)
  Pyruvate oxidation, pyruvate => acetyl-CoA (M00307)

Related pathways:
  Citrate cycle (TCA cycle); Pentose phosphate pathway; Starch and sucrose metabolism; Pyruvate metabolism; Propanoate metabolism; Carbon fixation by Calvin cycle
